MapMan bin: Cytoskeleton organisation > microfilament network > actin organisation
Species: Calamus simplicifolius
Database: MapMan bin assignment (PLAZA 5.0)
Identifier: 20.2.3
Parent bin: Cytoskeleton organisation > microfilament network
Child terms with annotated genes: Cytoskeleton organisation > microfilament network > actin organisation > regulator protein (SCAB) (3); Cytoskeleton organisation > microfilament network > actin organisation > regulator protein (CAP1) (2); Cytoskeleton organisation > microfilament network > actin organisation > regulator protein (WALLIN) (3)

Cytoskeleton organisation > microfilament network > actin organisation > regulator protein (SCAB) (3):
CALSI_Maker00032909, CALSI_Maker00050610, CALSI_Maker00013229

Cytoskeleton organisation > microfilament network > actin organisation > regulator protein (CAP1) (2):
CALSI_Maker00010096, CALSI_Maker00031591

Cytoskeleton organisation > microfilament network > actin organisation > regulator protein (WALLIN) (3):
CALSI_Maker00012877, CALSI_Maker00038025, CALSI_Maker00050452
